Organism: Natrialba aegyptia DSM 13077. Proteins placed by automatic annotation (unreviewed entries).

Sub-pathway: 2-amino-4-hydroxy-6-hydroxymethyl-7,8-dihydropteridine diphosphate from 7,8-dihydroneopterin triphosphate
Step 3 of 4: dihydroneopterin aldolase (EC 4.1.2.25). Genes: mptD (C480_07072, M0B7H9)
  7,8-dihydroneopterin = 6-hydroxymethyl-7,8-dihydropterin + glycolaldehyde [RHEA:10540]
Step 4 of 4: 2-amino-4-hydroxy-6-hydroxymethyldihydropteridine diphosphokinase (EC 2.7.6.3). Genes: mptE (C480_00625, M0BIV9)
  6-hydroxymethyl-7,8-dihydropterin + ATP = (7,8-dihydropterin-6-yl)methyl diphosphate + AMP + H(+) [RHEA:11412]

Pathway: tetrahydrofolate biosynthesis (cofactor biosynthesis) in Natrialba aegyptia DSM 13077.
